Organism: Trueperella bialowiezensis. Proteins placed by automatic annotation (unreviewed entries).

Other members. Genes: mtnN (NCTC13354_01088, A0A3S4V6X9)

Pathway: L-methionine biosynthesis via salvage pathway (amino-acid biosynthesis) in Trueperella bialowiezensis.
